Starch and sucrose metabolism in Chryseobacterium nakagawai
Subsystem of 1241982.8 (emmamglass/ProbioticsAndWomensHealth), a genome-scale metabolic model of Chryseobacterium nakagawai. It holds 9 reactions and 20 genes.
The model file names no subsystems; reactions are grouped by the subsystem or pathway that their identifiers have in BiGG, VMH, KEGG or MetaCyc, so a group may be only a fragment of its pathway.
The model names genes by KEGG entries, such as ceg:D0C16_11195. These are probably homologs, not this organism's own genes.

reaction | equation | compartment | EC | gene rule | PMID
rxn06403_c: D-Glucoside glucohydrolase | D-Glucoside + H2O ⇌ D-Glucose + ROH | cytosol | 3.2.1.21 | ceg:D0C16_11195 or lxy:O159_27230 or cnk:EG343_06255 or mfol:DXT68_14260 or cnk:EG343_04790 or cnk:EG343_00020 or salh:HMF8227_00894 or bis:DXK01_002960 | -
rxn30442_c: Alpha,Alpha-Trehalase (Vacuolar) | TRHL + H2O ⇌ 2 D-Glucose | cytosol | 3.2.1.28 | cnk:EG343_09500 | -
rxn33580_c: Cellobiose Glucohydrolase | CELB + H2O ⇌ 2 beta-D-Glucose | cytosol | 3.2.1.21 | ceg:D0C16_11195 or lxy:O159_27230 or cnk:EG343_06255 or mfol:DXT68_14260 or cnk:EG343_04790 or cnk:EG343_00020 or salh:HMF8227_00894 or bis:DXK01_002960 | -
rxn31426_c: 1,4-alpha-D-Glucan:orthophosphate alpha-D-glucosyltransferase | Amylose + Glucose-1-phosphate ⇌ Starch + Phosphate | cytosol | 2.4.1.1 | cnk:EG343_18575 or pfu:PF1108 or cnk:EG343_16870 | -
rxn01967_c: beta-D-Glucose 1-phosphate 1,6-phosphomutase | beta-D-Glucose 1-phosphate ⇌ beta-D-Glucose 6-phosphate | cytosol | 5.4.2.6 | phe:Phep_3134 or smul:SMUL_2015 or cnk:EG343_08255 | -
rxn19776_c: Adenosine Diphosphate Glucose Pyrophosphorylase | ATP + Glucose-1-phosphate → ADPglucose + PPi | cytosol | 2.7.7.27 | cnk:EG343_02810 | -
rxn32595_c: maltose glucohydrolase | Maltose + H2O ⇌ 2 ALPHA-D-GLUCOSE | cytosol | 3.2.1.20 | bvs:BARVI_12955 or laci:CW733_16145 | -
rxn28256_c: R06088 | H2O + Sucrose ⇌ FRUCTOSE + ALPHA-D-GLUCOSE | cytosol | 3.2.1.20, 3.2.1.26, 3.2.1.48 | bvs:BARVI_12955 or laci:CW733_16145 | -
rxn38824_c: UDP glucuronic epimerase | UDPglucuronate ⇌ UDPgalacturonate | cytosol | 5.1.3.6 | deo:CAY53_10930 or cnk:EG343_13445 | -

Genes: ceg:D0C16_11195, lxy:O159_27230, cnk:EG343_06255, mfol:DXT68_14260, cnk:EG343_04790, cnk:EG343_00020, salh:HMF8227_00894, bis:DXK01_002960, cnk:EG343_18575, pfu:PF1108, cnk:EG343_16870, phe:Phep_3134, smul:SMUL_2015, cnk:EG343_08255, cnk:EG343_02810, bvs:BARVI_12955, laci:CW733_16145, deo:CAY53_10930, cnk:EG343_13445, cnk:EG343_09500